# Carbohydrate metabolism > starch metabolism > degradation > hydrolysis and phosphorolysis > starch-debranching activities

Organism: Aegilops tauschii
Source: MapMan bin assignment (PLAZA 5.0)

Carbohydrate metabolism > starch metabolism > degradation > hydrolysis and phosphorolysis > starch-debranching activities > isoamylase (ISA3) (1):
- AET5Gv20586000

Carbohydrate metabolism > starch metabolism > degradation > hydrolysis and phosphorolysis > starch-debranching activities > pullulanase (PU1) (1):
AET7Gv20336800

Identifier: 3.2.3.3.2
Parent bin: Carbohydrate metabolism > starch metabolism > degradation > hydrolysis and phosphorolysis
Child terms with annotated genes: Carbohydrate metabolism > starch metabolism > degradation > hydrolysis and phosphorolysis > starch-debranching activities > isoamylase (ISA3) (1); Carbohydrate metabolism > starch metabolism > degradation > hydrolysis and phosphorolysis > starch-debranching activities > pullulanase (PU1) (1)
